Butanoate metabolism in Treponema phagedenis

Class: Lipid metabolism. Proteins placed by automatic annotation (unreviewed entries).

Member. Genes: cat (TPHV1_240020, A0A0B7GYD7)
  butanoate + acetyl-CoA = butanoyl-CoA + acetate [RHEA:30071]
